L-histidine biosynthesis in Sulfurirhabdus autotrophica

Class: Amino-acid biosynthesis. Proteins placed by automatic annotation (unreviewed entries).

Sub-pathway: L-histidine from 5-phospho-alpha-D-ribose 1-diphosphate
Step 1 of 9: ATP phosphoribosyltransferase (EC 2.4.2.17). Genes: hisG (EDC63_11415, A0A4R3XXT5)
  1-(5-phospho-beta-D-ribosyl)-ATP + diphosphate = 5-phospho-alpha-D-ribose 1-diphosphate + ATP [RHEA:18473]
Step 2 of 9: phosphoribosyl-ATP diphosphatase (EC 3.6.1.31). Genes: hisE (EDC63_11423, A0A4V2W1C7)
  1-(5-phospho-beta-D-ribosyl)-ATP + H2O = 1-(5-phospho-beta-D-ribosyl)-5'-AMP + diphosphate + H(+) [RHEA:22828]
Step 3 of 9: phosphoribosyl-AMP cyclohydrolase (EC 3.5.4.19); phosphoribosyl-ATP diphosphatase (EC 3.6.1.31). Genes: hisI (EDC63_11422, A0A4R3XZD8)
  1-(5-phospho-beta-D-ribosyl)-5'-AMP + H2O = 1-(5-phospho-beta-D-ribosyl)-5-[(5-phospho-beta-D-ribosylamino)methylideneamino]imidazole-4-carboxamide [RHEA:20049]
  1-(5-phospho-beta-D-ribosyl)-ATP + H2O = 1-(5-phospho-beta-D-ribosyl)-5'-AMP + diphosphate + H(+) [RHEA:22828]
Step 4 of 9: 1-(5-phosphoribosyl)-5-[(5-phosphoribosylamino)methylideneamino]imidazole-4-carboxamide isomerase (EC 5.3.1.16). Genes: hisA (EDC63_11420, A0A4R3XWL9)
  1-(5-phospho-beta-D-ribosyl)-5-[(5-phospho-beta-D-ribosylamino)methylideneamino]imidazole-4-carboxamide = 5-[(5-phospho-1-deoxy-D-ribulos-1-ylimino)methylamino]-1-(5-phospho-beta-D-ribosyl)imidazole-4-carboxamide [RHEA:15469]
Step 5 of 9: imidazole glycerol-phosphate synthase (EC 4.3.2.10). Genes: hisF (EDC63_11421, A0A4R3XXG9)
  5-[(5-phospho-1-deoxy-D-ribulos-1-ylimino)methylamino]-1-(5-phospho-beta-D-ribosyl)imidazole-4-carboxamide + L-glutamine = D-erythro-1-(imidazol-4-yl)glycerol 3-phosphate + 5-amino-1-(5-phospho-beta-D-ribosyl)imidazole-4-carboxamide + L-glutamate + H(+) [RHEA:24793]
Step 5 of 9: imidazole glycerol-phosphate synthase (EC 4.3.2.10); glutaminase (EC 3.5.1.2). Genes: hisH (EDC63_11419, A0A4R3XVG0)
  5-[(5-phospho-1-deoxy-D-ribulos-1-ylimino)methylamino]-1-(5-phospho-beta-D-ribosyl)imidazole-4-carboxamide + L-glutamine = D-erythro-1-(imidazol-4-yl)glycerol 3-phosphate + 5-amino-1-(5-phospho-beta-D-ribosyl)imidazole-4-carboxamide + L-glutamate + H(+) [RHEA:24793]
  L-glutamine + H2O = L-glutamate + NH4(+) [RHEA:15889]
Step 6 of 9: imidazoleglycerol-phosphate dehydratase (EC 4.2.1.19). Genes: hisB (EDC63_11418, A0A4R3Y0L0)
  D-erythro-1-(imidazol-4-yl)glycerol 3-phosphate = 3-(imidazol-4-yl)-2-oxopropyl phosphate + H2O [RHEA:11040]
Step 7 of 9: histidinol-phosphate transaminase (EC 2.6.1.9). Genes: hisC (EDC63_11417, A0A4R3Y124), hisC (EDC63_101503, A0A4R3YEM2)
  L-histidinol phosphate + 2-oxoglutarate = 3-(imidazol-4-yl)-2-oxopropyl phosphate + L-glutamate [RHEA:23744]
Step 9 of 9: histidinol dehydrogenase (EC 1.1.1.23). Genes: hisD (EDC63_11416, A0A4R3XXC6)
  L-histidinol + 2 NAD(+) + H2O = L-histidine + 2 NADH + 3 H(+) [RHEA:20641]

Not placed at a step:
Other members. Genes: hisZ (EDC63_10558, A0A4V2W2B2)
